Glycine biosynthesis in Photobacterium gaetbulicola Gung47

Class: Amino-acid biosynthesis. Proteins placed by automatic annotation (unreviewed entries).

Sub-pathway: glycine from L-serine
Step 1 of 1: glycine hydroxymethyltransferase (EC 2.1.2.1). Genes: glyA (H744_1c0724, A0A0C5WL17), glyA (H744_2c3036, A0A0C5WTG3)
  (6R)-5,10-methylene-5,6,7,8-tetrahydrofolate + glycine + H2O = (6S)-5,6,7,8-tetrahydrofolate + L-serine [RHEA:15481]
